L-threonine biosynthesis in Desulfamplus magnetovallimortis

Class: Amino-acid biosynthesis. Proteins placed by automatic annotation (unreviewed entries).

Sub-pathway: L-threonine from L-aspartate
Step 1 of 5: aspartate kinase (EC 2.7.2.4). Genes: lysC (MTBBW1_1110002, A0A1W1H5H7), MTBBW1_1730001 (A0A1W1H9S3)
  L-aspartate + ATP = 4-phospho-L-aspartate + ADP [RHEA:23776]
Step 2 of 5: aspartate-semialdehyde dehydrogenase (EC 1.2.1.11). Genes: asd (MTBBW1_730001, A0A1W1HJB2)
  L-aspartate 4-semialdehyde + phosphate + NADP(+) = 4-phospho-L-aspartate + NADPH + H(+) [RHEA:24284]
Step 3 of 5: homoserine dehydrogenase (EC 1.1.1.3). Genes: hom (MTBBW1_20023, A0A1W1HBL5)
  L-homoserine + NADP(+) = L-aspartate 4-semialdehyde + NADPH + H(+) [RHEA:15761]
Step 5 of 5: threonine synthase (EC 4.2.3.1). Genes: thrC (MTBBW1_420003, A0A1W1HH83)
  O-phospho-L-homoserine + H2O = L-threonine + phosphate [RHEA:10840]
